Organism: Wenzhouxiangella sediminis. Proteins placed by automatic annotation (unreviewed entries).

Member: UDP-N-acetylglucosamine diphosphorylase (EC 2.7.7.23); glucosamine-1-phosphate N-acetyltransferase (EC 2.3.1.157). Genes: glmU (DZC52_07370, A0A3E1K8Y5)
  N-acetyl-alpha-D-glucosamine 1-phosphate + UTP + H(+) = UDP-N-acetyl-alpha-D-glucosamine + diphosphate [RHEA:13509]
  alpha-D-glucosamine 1-phosphate + acetyl-CoA = N-acetyl-alpha-D-glucosamine 1-phosphate + CoA + H(+) [RHEA:13725]
Member: UDP-3-O-(3-hydroxymyristoyl)glucosamine N-acyltransferase (EC 2.3.1.191). Genes: lpxD (DZC52_09330, A0A3E1K8B1)
  a UDP-3-O-[(3R)-3-hydroxyacyl]-alpha-D-glucosamine + a (3R)-hydroxyacyl-[ACP] = a UDP-2-N,3-O-bis[(3R)-3-hydroxyacyl]-alpha-D-glucosamine + holo-[ACP] + H(+) [RHEA:53836]
Member: lipid-A-disaccharide synthase (EC 2.4.1.182). Genes: lpxB (DZC52_09315, A0A3E1K8B3)
  a lipid X + a UDP-2-N,3-O-bis[(3R)-3-hydroxyacyl]-alpha-D-glucosamine = a lipid A disaccharide + UDP + H(+) [RHEA:67828]

Pathway: LPS lipid A biosynthesis (bacterial outer membrane biogenesis) in Wenzhouxiangella sediminis.
